MapMan bin: Phytohormone action > gibberellin > modification and degradation > gibberellin-A12 hydration enzyme (GAS2)
Species: Populus trichocarpa
Database: MapMan bin assignment (PLAZA 5.0)
Identifier: 11.6.3.3
Parent bin: Phytohormone action > gibberellin > modification and degradation

Genes assigned to this bin (2):
- LOC7463473 (probable 2-oxoglutarate-dependent dioxygenase SLC1)
- LOC18101338 (probable 2-oxoglutarate-dependent dioxygenase SLC1)
